# Protein modification > phosphorylation > protein serine/threonine phosphatase superfamily > PPP Fe-Zn-dependent phosphatase families > PP2A-class  phosphatase complexes > regulatory component B2

Organism: Lotus japonicus
Source: MapMan bin assignment (MapMan store resource 543)

Genes assigned to this bin (8):
lotjagi1g1v0785500, lotjagi2g1v0003000_lc, lotjagi3g1v0129200_lc, lotjagi4g1v0199200_lc, lotjagi4g1v0345000, lotjagi4g1v0424800, lotjagi5g1v0190100, lotjagi5g1v0207900

Identifier: 18.4.25.1.2.4
Parent bin: Protein modification > phosphorylation > protein serine/threonine phosphatase superfamily > PPP Fe-Zn-dependent phosphatase families > PP2A-class  phosphatase complexes
